One subsystem of EMBL GEMs Flavobacterium fluvii DSM 19978, a genome-scale metabolic model of Flavobacterium fluvii DSM 19978: 7 reactions and 6 genes.
The model file names no subsystems; reactions are grouped by the subsystem or pathway that their identifiers have in BiGG, VMH, KEGG or MetaCyc, so a group may be only a fragment of its pathway.

1. Acetyl CoA C acyltransferase  decanoyl CoA, EC 2.3.1.16
   Acetyl-CoA + Decanoyl CoA ⇌ 3-Oxododecanoyl-CoA + CoA  (cytosol)
   Genes: WP_073371315.1

2. Acetyl CoA C acyltransferase  dodecanoyl CoA
   Acetyl-CoA + Dodecanoyl CoA n C120CoA ⇌ 3-Oxotetradecanoyl-CoA + CoA  (cytosol)
   Genes: WP_073371315.1

3. Acyl CoA dehydrogenase  2 methylbutnoyl CoA, EC 1.3.99.2
   O2 + 2 2-Methylbutanoyl-CoA → 2 H2O + 2 Trans-2-Methylbut-2-enoyl-CoA  (cytosol)
   Genes: WP_073369712.1 or WP_073371314.1

4. Acyl CoA dehydrogenase  decanoyl CoA, EC 1.1.1, 1.3.99.3
   NAD+ + Decanoyl CoA ⇌ Trans-Dec-2-enoyl-CoA + H+ + NADH  (cytosol)
   Genes: WP_073369712.1

5. Acyl CoA dehydrogenase  dodecanoyl CoA
   NAD+ + Dodecanoyl CoA n C120CoA ⇌ H+ + NADH + Trans Dodec 2 enoyl CoA  (cytosol)
   Genes: WP_073369712.1

6. 3 hydroxyacyl CoA dehydrogenase
   NAD+ + 3-Hydroxy-2-methylpropanoate → H+ + NADH + S Methylmalonate semialdehyde  (cytosol)
   Genes: WP_073371317.1

7. B-ketoacyl synthetase (n-C14:0), EC 2.3.1.41
   Acetyl-CoA + 17 H+ + 6 Malonyl-CoA + 12 NADPH → 6 CO2 + 7 CoA + 5 H2O + 12 NADP+ + Tetradecanoate (n-C14:0)  (cytosol)
   Genes: WP_073367401.1 and WP_073371504.1

Genes: WP_073371315.1, WP_073369712.1, WP_073371314.1, WP_073371317.1, WP_073367401.1, WP_073371504.1

Subsystem: Lipids